A KEGG organism pathway
Organism: Anoplopoma fimbria (sablefish) (Eukaryotes > Animals > Fishes > other Teleostei)
Projected from a reference pathway through KEGG orthologs, so not all of it need apply to this organism.

## Reactions
5'-Deoxy-5-fluorocytidine => Doxifluridine (JP19/INN). 5'-Deoxy-5-fluorocytidine + H2O <=> 5'-Deoxy-5-fluorouridine + Ammonia (R08221, EC 3.5.4.5). Catalysed by cytidine deaminase: zgc:103586 (129093617), cdab (129105331).
Doxifluridine (JP19/INN) => Fluorouracil (JP19/USP/INN). 5'-Deoxy-5-fluorouridine + Orthophosphate <=> 5-FU + 5-Deoxyribose-1-phosphate (R08222, EC 2.4.2.4). Catalysed by thymidine phosphorylase: tymp (129112634).
Fluorouracil (JP19/USP/INN) => 5,6-Dihydro-5-fluorouracil. 5-FU + NADPH + H+ <=> 5,6-Dihydro-5-fluorouracil + NADP+ (R08226, EC 1.3.1.2). Catalysed by dihydropyrimidine dehydrogenase (NADP+): dpydb (129094237).
5,6-Dihydro-5-fluorouracil => alpha-Fluoro-beta-ureidopropionic acid. 5,6-Dihydro-5-fluorouracil + H2O <=> alpha-Fluoro-beta-ureidopropionic acid (R08227, EC 3.5.2.2). Catalysed by dihydropyrimidinase: dpys (129109165).
alpha-Fluoro-beta-ureidopropionic acid => alpha-Fluoro-beta-alanine. alpha-Fluoro-beta-ureidopropionic acid + H2O <=> alpha-Fluoro-beta-alanine + CO2 + Ammonia (R08228, EC 3.5.1.6). Catalysed by beta-ureidopropionase: upb1 (129101339).
Fluorouracil (JP19/USP/INN) <=> 5-Fluorouridine. 5-FU + alpha-D-Ribose 1-phosphate <=> 5-Fluorouridine + Orthophosphate (R08229, EC 2.4.2.3). Catalysed by uridine phosphorylase: upp2 (129104465), upp1 (129109704).
5-Fluorouridine => 5-Fluorouridine monophosphate. 5-Fluorouridine + ATP <=> 5-Fluorouridine monophosphate + ADP (R08232, EC 2.7.1.48). Catalysed by uridine kinase: uck2b (129088782), 129094267, uckl1a (129100077), uckl1b (129100159), uck1 (129102737), si:ch211-243j20.2 (129106783).
5-Fluorouridine monophosphate => 5-Fluorouridine diphosphate. ATP + 5-Fluorouridine monophosphate <=> ADP + 5-Fluorouridine diphosphate (R11891, EC 2.7.4.14). Catalysed by UMP-CMP kinase: cmpk1 (129112674).
5-Fluorouridine diphosphate => 5-Fluorodeoxyuridine diphosphate. 5-Fluorodeoxyuridine diphosphate + Thioredoxin disulfide + H2O <=> 5-Fluorouridine diphosphate + Thioredoxin (R11893, EC 1.17.4.1). Catalysed by ribonucleoside-diphosphate reductase subunit M1: 129112616, 129113178; ribonucleoside-diphosphate reductase subunit M2: rrm2b (129096794), 129106906, 129106931.
5-Fluorodeoxyuridine diphosphate => 5-Fluorodeoxyuridine triphosphate. ATP + 5-Fluorodeoxyuridine diphosphate <=> ADP + 5-Fluorodeoxyuridine triphosphate (R11895, EC 2.7.4.6). Catalysed by nucleoside-diphosphate kinase: 129091219, nme7 (129094313), nme4 (129097949), 129098043, nme3 (129098400), nme6 (129107388), 129117066.
5-Fluorodeoxyuridine triphosphate => 5-Fluorodeoxyuridine monophosphate. 5-Fluorodeoxyuridine triphosphate + H2O <=> 5-Fluorodeoxyuridine monophosphate + Diphosphate (R11896, EC 3.6.1.23). Catalysed by dUTP diphosphatase: dut (129106757).
5-Fluorodeoxyuridine monophosphate => 5-Fluorodeoxyuridine diphosphate. ATP + 5-Fluorodeoxyuridine monophosphate <=> ADP + 5-Fluorodeoxyuridine diphosphate (R11892, EC 2.7.4.14). Catalysed by UMP-CMP kinase: cmpk1.
5-Fluorouridine diphosphate => 5-Fluorouridine triphosphate. ATP + 5-Fluorouridine diphosphate <=> ADP + 5-Fluorouridine triphosphate (R11894, EC 2.7.4.6). Catalysed by nucleoside-diphosphate kinase: 129091219, nme7, nme4, 129098043, nme3, nme6, 129117066.
Fluorouracil (JP19/USP/INN) <=> Floxuridine (USP/INN). 5-FU + 2-Deoxy-D-ribose 1-phosphate <=> 5-Fluorodeoxyuridine + Orthophosphate (R08230, EC 2.4.2.4). Catalysed by thymidine phosphorylase: tymp.
Floxuridine (USP/INN) => 5-Fluorodeoxyuridine monophosphate. 5-Fluorodeoxyuridine + ATP <=> 5-Fluorodeoxyuridine monophosphate + ADP (R08233, EC 2.7.1.21). Catalysed by thymidine kinase: tk2 (129091938), tk1 (129095267).
Fluorouracil (JP19/USP/INN) => 5-Fluorouridine monophosphate. 5-FU + 5-Phospho-alpha-D-ribose 1-diphosphate <=> 5-Fluorouridine monophosphate + Diphosphate (R08231, EC 2.4.2.10). Catalysed by uridine monophosphate synthetase: umps (129104629).
Mercaptopurine (INN) => 6-Thiourate. 6-Mercaptopurine + 2 H2O + 2 Oxygen <=> 6-Thiourate + 2 Hydrogen peroxide (R08235, EC 1.17.3.2). Catalysed by xanthine dehydrogenase/oxidase: xdh (129111733).
Mercaptopurine (INN) => 6-Methylmercaptopurine. 6-Mercaptopurine + S-Adenosyl-L-methionine <=> 6-Methylmercaptopurine + S-Adenosyl-L-homocysteine (R08236, EC 2.1.1.67). Catalysed by thiopurine S-methyltransferase: 129096811.
6-Methylmercaptopurine => 6-Methylthiopurine 5'-monophosphate ribonucleotide. 6-Methylmercaptopurine + 5-Phospho-alpha-D-ribose 1-diphosphate <=> 6-Methylthiopurine 5'-monophosphate ribonucleotide + Diphosphate (R08238, EC 2.4.2.8). Catalysed by hypoxanthine phosphoribosyltransferase: hprt1 (129089717), hprt1l (129107804).
Mercaptopurine (INN) => 6-Thioinosine-5'-monophosphate. 6-Mercaptopurine + 5-Phospho-alpha-D-ribose 1-diphosphate <=> 6-Thioinosine-5'-monophosphate + Diphosphate (R08237, EC 2.4.2.8). Catalysed by hypoxanthine phosphoribosyltransferase: hprt1, hprt1l.
6-Thioinosine-5'-monophosphate => 6-Methylthiopurine 5'-monophosphate ribonucleotide. 6-Thioinosine-5'-monophosphate + S-Adenosyl-L-methionine <=> 6-Methylthiopurine 5'-monophosphate ribonucleotide + S-Adenosyl-L-homocysteine (R08239, EC 2.1.1.67). Catalysed by thiopurine S-methyltransferase: 129096811.
6-Thioinosine-5'-monophosphate => 6-Thioxanthine 5'-monophosphate. 6-Thioinosine-5'-monophosphate + NAD+ + H2O <=> 6-Thioxanthine 5'-monophosphate + NADH + H+ (R08240, EC 1.1.1.205). Catalysed by IMP dehydrogenase: impdh2 (129099540), impdh1a (129108120), impdh1b (129112318).
6-Thioxanthine 5'-monophosphate => 6-Thioguanosine monophosphate. 6-Thioxanthine 5'-monophosphate + ATP + L-Glutamine + H2O <=> 6-Thioguanosine monophosphate + AMP + Diphosphate + L-Glutamate (R08244, EC 6.3.5.2). Catalysed by GMP synthase (glutamine-hydrolysing): gmps (129089397).
6-Thioguanosine monophosphate => 6-Methylthioguanosine monophosphate. 6-Thioguanosine monophosphate + S-Adenosyl-L-methionine <=> 6-Methylthioguanosine monophosphate + S-Adenosyl-L-homocysteine (R08246, EC 2.1.1.67). Catalysed by thiopurine S-methyltransferase: 129096811.
6-Mercaptopurine ribonucleoside triphosphate => 6-Thioinosine-5'-monophosphate. 6-Mercaptopurine ribonucleoside triphosphate + H2O <=> 6-Thioinosine-5'-monophosphate + Diphosphate (R08243, EC 3.6.1.66). Catalysed by XTP/dITP diphosphohydrolase: itpa (129094909).
Tioguanine (INN) => 6-Thioguanosine monophosphate. Thioguanine + 5-Phospho-alpha-D-ribose 1-diphosphate <=> 6-Thioguanosine monophosphate + Diphosphate (R08245, EC 2.4.2.8). Catalysed by hypoxanthine phosphoribosyltransferase: hprt1, hprt1l.
Isoniazid (JP19/USP/INN) => N-Acetylisoniazid. Acetyl-CoA + Isoniazid <=> CoA + N-Acetylisoniazid (R08248, EC 2.3.1.5). Catalysed by arylamine N-acetyltransferase: 129104588.
Acetylhydrazine => N,N'-Diacetylhydrazine. Acetyl-CoA + Acetylhydrazine <=> CoA + N,N'-Diacetylhydrazine (R08250, EC 2.3.1.5). Catalysed by arylamine N-acetyltransferase: 129104588.
Hydrazine => Acetylhydrazine. Acetyl-CoA + Hydrazine <=> CoA + Acetylhydrazine (R11902, EC 2.3.1.5). Catalysed by arylamine N-acetyltransferase: 129104588.
Hepatotoxins => R-S-Glutathione. Hepatotoxins + Glutathione <=> R-S-Glutathione (R11905, EC 2.5.1.18). Catalysed by glutathione S-transferase: gsta.1 (129091963), 129092033, 129096762, 129096818, 129097028, 129099543, gstt1a (129101273), gstt2 (129101458), mgst3b (129103540), 129112548, mgst3a (129114848).
SN-38 => SN38 glucuronide. SN-38 + UDP-glucuronate <=> SN38 glucuronide + UDP (R08259, EC 2.4.1.17). Catalysed by glucuronosyltransferase: 129090983, ugt5g1 (129093656), ugt5c1 (129099575), 129099821, 129100466, ugt2b3 (129101044), 129101292, 129101293, 129102746, 129104478, 129107703, 129107710, 129112942, ugt5d1 (129113205).
SN38 glucuronide => SN-38. SN38 glucuronide + H2O <=> SN-38 + D-Glucuronate (R08260, EC 3.2.1.31). Catalysed by beta-glucuronidase: gusb (129113403).

The pathway described above: Drug metabolism - other enzymes - Anoplopoma fimbria (sablefish)
KEGG pathway afb00983
Class: Metabolism > Xenobiotics biodegradation and metabolism
